Glycogen synthesis

Organism: Schizosaccharomyces pombe
Source: Reactome R-SPO-3322077; GO: glycogen biosynthetic process (GO:0005978)

Inferred computationally, by protein orthology, from the curated human pathway; names of forms and residue numbers follow that pathway's proteins.

References, PMID: 22248338, 9806880, 18651836

Parent pathway: Glycogen metabolism

Steps in order:

Step 1: PGM1:Mg2+ isomerises G6P to G1P
Inputs: G6P
Outputs: G1P
Compartment: cytosol
Catalysed by: PGM1:Mg2+, phosphoglucomutase activity (EC 5.4.2.2)
Where:
  G6P = alpha-D-glucose 6-phosphate(2-)
  G1P = alpha-D-glucose 1-phosphate(2-)
  PGM1:Mg2+ = complex of PGM1 (SPBC32F12.10), Mg2+
References, PMID: 4829444, 7902568
Follows, from another pathway: HK1,2,3,GCK,HKDC1 phosphorylate Glc to form G6P (in Glycolysis)
Leads to: step 2

Step 2: UTP + D-glucose 1-phosphate => pyrophosphate + UDP-glucose
Inputs: H+ + UTP + G1P
Outputs: PPi + UDP-Glc
Compartment: cytosol
Catalysed by: 8xUGP2, UTP:glucose-1-phosphate uridylyltransferase activity (EC 2.7.7.9)
Where:
  UDP-Glc = UDP-alpha-D-glucose(2-)
  8xUGP2 = complex of 8 UGP2 (fyu1)
References, PMID: 5427280, 8631325, 5348606
Leads on, in another pathway, to: PPA1 hydrolyzes pyrophosphate to orthophosphate (in Pyrophosphate hydrolysis)

Participating genes (2): SPBC32F12.10, fyu1